EMBL GEMs Polynucleobacter cosmopolitanus MWH MoIso2: PHAs Metabolism
Organism: Polynucleobacter cosmopolitanus MWH MoIso2
24 reactions and 2 genes.
The model file names no subsystems; reactions are grouped by the subsystem or pathway that their identifiers have in BiGG, VMH, KEGG or MetaCyc, so a group may be only a fragment of its pathway.

1. 3 Hydroxyacyl ACPCoA Transacylase (3HAACOAT100)
   (R)-3-Hydroxydecanoyl-[acyl-carrier protein] + Coenzyme A <=> Acyl carrier protein + (R)-Hydroxydecanoyl-CoA  (cytosol)

2. 3 Hydroxyacyl ACPCoA Transacylase (3HAACOAT120)
   (R)-3-Hydroxydodecanoyl-[acyl-carrier protein] + Coenzyme A <=> Acyl carrier protein + (R)-3-Hydroxydodecanoyl-CoA  (cytosol)

3. 3 Hydroxyacyl ACPCoA Transacylase (3HAACOAT140)
   (R)-3-Hydroxytetradecanoyl-[acyl-carrier protein] + Coenzyme A <=> Acyl carrier protein + (R)-3-hydroxytetradecanoyl-coa  (cytosol)

4. 3 Hydroxyacyl ACPCoA Transacylase (3HAACOAT60)
   (R)-3-Hydroxyhexanoyl-[acyl-carrier protein] + Coenzyme A <=> Acyl carrier protein + (R)-Hydroxyhexanoyl-CoA  (cytosol)

5. 3 Hydroxyacyl ACPCoA Transacylase (3HAACOAT80)
   (R)-3-Hydroxyoctanoyl-[acyl-carrier protein] + Coenzyme A <=> Acyl carrier protein + (R)-Hydroxyoctanoyl-CoA  (cytosol)

6. PHAPC80
   (R)-Hydroxyoctanoyl-CoA + Medium-chain length Polyhydroxyalkanoate growing. => Coenzyme A + C8:0-Medium-chain length Polyhydroxyalkanoate.  (cytosol)
   Genes: WP_089515685.1

7. DPHAPC80
   Coenzyme A + C8:0-Medium-chain length Polyhydroxyalkanoate. => (R)-Hydroxyoctanoyl-CoA + Medium-chain length Polyhydroxyalkanoate growing.  (cytosol)

8. 3R  3 Hydroxyacyl CoANADP oxidoreductase (RHACOAR80), EC 1.1.1.36
   3-Oxooctanoyl-CoA + H+ + Nicotinamide adenine dinucleotide phosphate - reduced <=> Nicotinamide adenine dinucleotide phosphate + (R)-Hydroxyoctanoyl-CoA  (cytosol)
   Genes: WP_089515637.1

9. PHAPC100
   (R)-Hydroxydecanoyl-CoA + Medium-chain length Polyhydroxyalkanoate growing. => Coenzyme A + C10:0-Medium-chain length Polyhydroxyalkanoate.  (cytosol)
   Genes: WP_089515685.1

10. DPHAPC100
   Coenzyme A + C10:0-Medium-chain length Polyhydroxyalkanoate. => (R)-Hydroxydecanoyl-CoA + Medium-chain length Polyhydroxyalkanoate growing.  (cytosol)

11. 3R  3 Hydroxyacyl CoANADP oxidoreductase (RHACOAR100), EC 1.1.1.36
   3-Oxodecanoyl-CoA + H+ + Nicotinamide adenine dinucleotide phosphate - reduced <=> Nicotinamide adenine dinucleotide phosphate + (R)-Hydroxydecanoyl-CoA  (cytosol)
   Genes: WP_089515637.1

12. PHAPC120
   (R)-3-Hydroxydodecanoyl-CoA + Medium-chain length Polyhydroxyalkanoate growing. => Coenzyme A + C12:0-Medium-chain length Polyhydroxyalkanoate.  (cytosol)
   Genes: WP_089515685.1

13. DPHAPC120
   Coenzyme A + C12:0-Medium-chain length Polyhydroxyalkanoate. => (R)-3-Hydroxydodecanoyl-CoA + Medium-chain length Polyhydroxyalkanoate growing.  (cytosol)

14. R  Hydroxyacyl CoANADP oxidoreductase (RHACOAR120)
   3-Oxododecanoyl-CoA + H+ + Nicotinamide adenine dinucleotide phosphate - reduced <=> Nicotinamide adenine dinucleotide phosphate + (R)-3-Hydroxydodecanoyl-CoA  (cytosol)
   Genes: WP_089515637.1

15. PHAPC121
   (R)-Hydroxydodecanoyl-5-en-CoA + Medium-chain length Polyhydroxyalkanoate growing. => Coenzyme A + C12:1-Medium-chain length Polyhydroxyalkanoate.  (cytosol)
   Genes: WP_089515685.1

16. DPHAPC121
   Coenzyme A + C12:1-Medium-chain length Polyhydroxyalkanoate. => (R)-Hydroxydodecanoyl-5-en-CoA + Medium-chain length Polyhydroxyalkanoate growing.  (cytosol)

17. PHAPC140
   (R)-3-hydroxytetradecanoyl-coa + Medium-chain length Polyhydroxyalkanoate growing. => Coenzyme A + C14:0-Medium-chain length Polyhydroxyalkanoate.  (cytosol)
   Genes: WP_089515685.1

18. DPHAPC140
   Coenzyme A + C14:0-Medium-chain length Polyhydroxyalkanoate. => (R)-3-hydroxytetradecanoyl-coa + Medium-chain length Polyhydroxyalkanoate growing.  (cytosol)

19. 3R  3 Hydroxyacyl CoANADP oxidoreductase (RHACOAR140), EC 1.1.1.36
   3-Oxotetradecanoyl-CoA + H+ + Nicotinamide adenine dinucleotide phosphate - reduced <=> Nicotinamide adenine dinucleotide phosphate + (R)-3-hydroxytetradecanoyl-coa  (cytosol)
   Genes: WP_089515637.1

20. PHAPC141
   (R)-3-hydroxy-cis-myristol-7-eoyl-CoA + Medium-chain length Polyhydroxyalkanoate growing. => Coenzyme A + C14:1-Medium-chain length Polyhydroxyalkanoate.  (cytosol)
   Genes: WP_089515685.1

21. DPHAPC141
   Coenzyme A + C14:1-Medium-chain length Polyhydroxyalkanoate. => (R)-3-hydroxy-cis-myristol-7-eoyl-CoA + Medium-chain length Polyhydroxyalkanoate growing.  (cytosol)

22. PHAPC60
   (R)-Hydroxyhexanoyl-CoA + Medium-chain length Polyhydroxyalkanoate growing. => Coenzyme A + C6:0-Medium-chain length Polyhydroxyalkanoate  (cytosol)
   Genes: WP_089515685.1

23. DPHAPC60
   Coenzyme A + C6:0-Medium-chain length Polyhydroxyalkanoate => (R)-Hydroxyhexanoyl-CoA + Medium-chain length Polyhydroxyalkanoate growing.  (cytosol)

24. 3R  3 Hydroxyacyl CoANADP oxidoreductase (RHACOAR60), EC 1.1.1.36
   3-Oxohexanoyl-CoA + H+ + Nicotinamide adenine dinucleotide phosphate - reduced <=> Nicotinamide adenine dinucleotide phosphate + (R)-Hydroxyhexanoyl-CoA  (cytosol)
   Genes: WP_089515637.1

Genes: WP_089515685.1, WP_089515637.1